A KEGG organism pathway
Organism: Prescottella soli (Prokaryotes > Bacteria > Actinomycetota > Prescottella)
The steps and any description are KEGG's general ones. This genome's genes are matched to them by orthology.
Only part of this genome's gene assignments is listed here.

## Interactions and regulation (reference wiring, genes placed by orthology)
- Sulfate/Thiosulfate is linked to cysT (relation type not given).
- Orthophosphate is linked to the complex of pstA + pstC + pstS (relation type not given).
- Alkanesulfonate is linked to ABI214_06495 [ssuA] (relation type not given).
- Hemine is linked to ABI214_07340 [hrtB]/ABI214_14070 [hrtB] (relation type not given).
- Molybdate is linked to modA (relation type not given).
- Betaine/Choline/L-Proline is linked to the complex of ABI214_05855 [opuBD]/ABI214_15080 [opuBD] + ABI214_15095 [opuC] (relation type not given).
- L-Valine/L-Leucine/L-Isoleucine is linked to ABI214_17935 [livK]/ABI214_18035 [livK] (relation type not given).
- D-Methionine is linked to ABI214_04665 [metN] (relation type not given).
- Urea is linked to the complex of urtE + urtD + urtC + urtB + urtA/ABI214_17655 [urtA] (relation type not given).
- Oligopeptide is linked to ABI214_11280 [oppF] (relation type not given).
- alpha,alpha-Trehalose/Maltose is linked to ABI214_14360 [thuG] (relation type not given).
- Phospholipid is linked to ABI214_09915 [mlaD]/ABI214_11840 [mlaD] (relation type not given).
- Coelichelin/Fe-enterobactin is linked to ABI214_03565 [fagD]/ABI214_23520 [fagD] (relation type not given).
- Cobalt ion is linked to the complex of cbiQ + ABI214_16980 [cbiN] (relation type not given).
- Nickel is linked to cbiQ (relation type not given).
- Biotin is linked to the complex of ABI214_04095 [bioN] + ABI214_04085 [bioY] (relation type not given).
- Biotin is linked to ABI214_04085 [bioY] (relation type not given).
- sn-Glycerol 3-phosphate is linked to the complex of ugpC + ABI214_16345 [ugpE] (relation type not given).

## Genes
- ABI214_17935: ABC transporter substrate-binding protein [K01999]
- ABI214_18035: ABC transporter substrate-binding protein [K01999]
- cbiQ (ABI214_16975): cobalt/nickel transport system permease protein [K02008]
- ABI214_16980: PDGLE domain-containing protein [K02009]
- modA (ABI214_14130): molybdate transport system substrate-binding protein [K02020]
- modA (ABI214_14625): molybdate transport system substrate-binding protein [K02020]
- pstC (ABI214_09355): phosphate transport system permease protein [K02037]
- pstA (ABI214_09350): phosphate transport system permease protein [K02038]
- pstS (ABI214_09360): phosphate transport system substrate-binding protein [K02040]
- cysT (ABI214_23765): sulfate/thiosulfate transport system permease protein [K02046]
- ABI214_09915: MCE family protein [K02067]
- ABI214_11840: MCE family protein [K02067]
- ABI214_04665: methionine ABC transporter ATP-binding protein [K02071]
- ABI214_04085: biotin transporter BioY [K03523]
- ABI214_16345: carbohydrate ABC transporter permease [K05815]
- ugpC (ABI214_16355): sn-glycerol 3-phosphate transport system ATP-binding protein [K05816; EC 7.6.2.10]
- ABI214_15095: glycine betaine ABC transporter substrate-binding protein [K05845]
- ABI214_05855: ABC transporter permease [K05846]
- ABI214_15080: ABC transporter permease [K05846]
- ftsX (ABI214_22095): cell division transport system permease protein [K09811]
- ftsE (ABI214_22090): cell division transport system ATP-binding protein [K09812]
- ABI214_07340: ABC transporter permease [K09813]
- ABI214_14070: ABC transporter permease [K09813]
- ABI214_14360: carbohydrate ABC transporter permease [K10238]
- ABI214_11280: ABC transporter ATP-binding protein [K10823]
- ABI214_17655: substrate-binding domain-containing protein [K11959]
- urtA (ABI214_18785): urea ABC transporter substrate-binding protein [K11959]
- urtB (ABI214_18780): urea transport system permease protein [K11960]
- urtC (ABI214_18775): urea transport system permease protein [K11961]
- urtD (ABI214_18770): urea transport system ATP-binding protein [K11962]
- urtE (ABI214_18765): urea transport system ATP-binding protein [K11963]
- ABI214_06495: ABC transporter substrate-binding protein [K15553]
- cydC (ABI214_09415): ATP-binding cassette, subfamily C, bacterial CydC [K16012]
- cydD (ABI214_09420): ATP-binding cassette, subfamily C, bacterial CydD [K16013]
- ABI214_04095: energy-coupling factor transporter transmembrane protein EcfT [K16783]
- ABI214_03565: iron-siderophore ABC transporter substrate-binding protein [K25286]
- ABI214_23520: iron-siderophore ABC transporter substrate-binding protein [K25286]

This pathway is ABC transporters - Prescottella soli.
KEGG pathway psow02010
Class: Environmental Information Processing > Membrane transport
